Organism: Oryza sativa Japonica Group
Source: MapMan bin assignment (MapMan store resource 541)

Genes assigned to this bin (2):
- LOC4338591 (succinate dehydrogenase subunit 4, mitochondrial-like)
- LOC4326521 (succinate dehydrogenase subunit 4, mitochondrial-like)

MapMan bin: Cellular respiration > tricarboxylic acid cycle > succinate dehydrogenase complex > components > membrane-anchor component SDH4
Identifier: 2.3.6.1.4
Parent bin: Cellular respiration > tricarboxylic acid cycle > succinate dehydrogenase complex > components
